A KEGG organism pathway
Organism: Agrobacterium vaccinii (Prokaryotes > Bacteria > Alphaproteobacteria > Agrobacterium)
Derived from the reference map by orthology, which does not show that the pathway is active here.

Genes
HRR99_05665: tRNA-Met [K14230]
HRR99_10280: tRNA-Ile [K14230]
HRR99_11740: tRNA-Met [K14230]
HRR99_13150: tRNA-Met [K14230]
HRR99_14740: tRNA-Met [K14230]
HRR99_17490: tRNA-Met [K14230]
HRR99_20555: tRNA-Met [K14230]
dnaK (HRR99_14955): molecular chaperone DnaK [K04043]
groL (HRR99_02250): chaperonin GroEL [K04077; EC 5.6.1.7]
HRR99_18605: gamma-glutamylcyclotransferase [K07232; EC 4.3.2.7]
HRR99_22670: gamma-glutamylcyclotransferase [K07232; EC 4.3.2.7]

This pathway is Integrated stress response (ISR) signaling pathway - Agrobacterium vaccinii.
KEGG pathway avq04156
Class: Cellular Processes > Cell growth and death
